Organism: Streptomyces corchorusii. Proteins placed by automatic annotation (unreviewed entries).

Sub-pathway: D-alanine from L-alanine
Step 1 of 1: alanine racemase (EC 5.1.1.1). Genes: AQJ11_11935 (A0A101QIH7)
  L-alanine = D-alanine [RHEA:20249]

Pathway: D-alanine biosynthesis (amino-acid biosynthesis) in Streptomyces corchorusii.
